superpathway of ammonia assimilation (plants)

Organism: Arabidopsis thaliana Ler
Source: LerCyc enzyme list, placed on PMN pathways by enzyme name (computationally predicted pathway/genome database)

Identifier: PWY-3282
Synonyms: GS/GOGAT pathway
Pathway class: Ammonia Assimilation
Sub-pathways: ammonia assimilation cycle II; ammonia assimilation cycle I
Evidence in the reference record: curator inference

Summary (from the reference record of this pathway):
The primary nitrogen assimilation routes in photosynthetic eukaryotes and prokaryotes are nitrogen fixation, nitrate assimilation, and ammonia assimilation. Ammonia is liberated by photorespiration, protein and amino acid metabolism, and the breakdown of nitrogen transport compounds. The rate of ammonia generation during photorespiration is about 10 times the rate of nitrate assimilation. The ammonia released from photorespiration is immediately re-assimilated via the ammonia assimilation cycle. The net result of this cycle is the conversion of one molecule of ammonia to one molecule of glutamate at the expense of one ATP molecule. The pathway includes two steps catalyzed by glutamine synthetase (GS) and glutamate synthase (also known as glutamine oxoglutarate aminotansferase or GOGAT), and thus is often referred to as the GS/GOGAT pathway. Two types of GOGAT are known in photosynthetic organisms - NADH-dependent, and ferredoxin-dependent. NADH-GOGAT is found in the nucleus of vascular plants, fungi, and diatoms. The ferredoxin-dependent enzyme is only found in Cyanobacteria and photosynthetic eukaryotes. Plants possess both enzymes. An NADPH-dependent version of GOGAT is found in non-photosynthetic bacteria and archaea (see ammonia assimilation cycle III).

Reaction steps:
[ammonia assimilation cycle II]
1. ammonium + L-glutamate + ATP => H+ + L-glutamine + ADP + phosphate (EC 6.3.1.2; GLUTAMINESYN-RXN)
   enzyme: glutamine synthetase, encoded by GENE-AXX17_AT1G59890, GENE-AXX17_AT5G32810, GENE-AXX17_AT5G34760, GENE-AXX17_AT5G16180, GENE-AXX17_AT3G18870, GENE-AXX17_AT1G42570, GENE-AXX17_AT3G47580
2. 2-oxoglutarate + L-glutamine + 2 reduced ferredoxin [iron-sulfur] cluster + 2 H+ => 2 L-glutamate + 2 oxidized ferredoxin [iron-sulfur] cluster (EC 1.4.7.1; GLUTAMATE-SYNTHASE-FERREDOXIN-RXN)
   enzyme: glutamate dehydrogenase (ferredoxin), encoded by GENE-AXX17_AT2G38420, GENE-AXX17_AT5G03510
[L-glutamate biosynthesis IV]
3. L-glutamine + 2-oxoglutarate + NADH + H+ => 2 L-glutamate + NAD+ (EC 1.4.1.14; GLUTAMATE-SYNTHASE-NADH-RXN)
   enzyme: glutamate synthase, encoded by GENE-AXX17_AT5G52410

Genes (10): GENE-AXX17_AT1G59890, GENE-AXX17_AT5G32810, GENE-AXX17_AT5G34760, GENE-AXX17_AT5G16180, GENE-AXX17_AT3G18870, GENE-AXX17_AT1G42570, GENE-AXX17_AT3G47580, GENE-AXX17_AT2G38420, GENE-AXX17_AT5G03510, GENE-AXX17_AT5G52410
